Flagellar assembly - Elizabethkingia meningoseptica
KEGG pathway emg02040
Organism: Elizabethkingia meningoseptica (Prokaryotes > Bacteria > Bacteroidota > Elizabethkingia)
Genes are placed on KEGG's reference pathway by orthology. The organism may not use every step.
Class: Cellular Processes > Cell motility

Genes:
  BBD33_10805: hypothetical protein [K02557]
  BBD33_11615: RNA polymerase subunit sigma [K03086]
  BBD33_06530: RNA polymerase sigma-54 factor [K03092]
